One subsystem of Gut microbiome atlas model msp_0948, a genome-scale metabolic model of unclassified Prevotella (metagenomic species pangenome msp_0948): 5 reactions.
The model file names no subsystems; reactions are grouped by the subsystem or pathway that their identifiers have in BiGG, VMH, KEGG or MetaCyc, so a group may be only a fragment of its pathway.

reaction | equation | compartment | EC | gene rule | PMID
L-Leucine:2-oxoglutarate aminotransferase | 2-Oxoglutarate + L-Leucine <=> L-Glutamate + 4MOP | cytosol | 2.6.1.42, 2.6.1.6, 2.6.1.67 | - | -
L-Valine:2-oxoglutarate aminotransferase | 2-Oxoglutarate + L-Valine <=> L-Glutamate + 3-Methyl-2-oxobutanoate | cytosol | 2.6.1.42, 2.6.1.6 | - | -
L-Isoleucine:2-oxoglutarate aminotransferase | 2-Oxoglutarate + L-Isoleucine <=> L-Glutamate + 3MOP | cytosol | 2.6.1.42 | - | -
Propanoyl-CoA:carbon-dioxide ligase (ADP-forming) | ATP + Propionyl-CoA + H2CO3 => ADP + Phosphate + H+ + D-methylmalonyl-CoA | cytosol | 6.4.1.3 | - | -
3-Methylbutanoyl-CoA:(acceptor) 2,3-oxidoreductase | FADH2 + Dimethylacryloyl-CoA => FAD + Isovaleryl-CoA | cytosol | 1.3.99.3, 1.3.99.10 | - | -

Subsystem: Valine, leucine and isoleucine degradation